One subsystem of Path2Models BMID000000140997, a genome-scale metabolic model of Accumulibacter phosphatis (strain UW-1): 18 reactions and 27 genes.
The model assigns no subsystems; reactions are grouped by the KEGG pathway of their KEGG reaction, so a group may be only a fragment of its pathway. Arrows are two-way because the pipeline did not curate directions.

1. 6-phospho-D-gluconate:NADP+ 2-oxidoreductase (decarboxylating), EC 1.1.1.-, 1.1.1.44
   CO(2) + D-ribulose 5-phosphate(2-) + NADPH ⇌ 6-phosphonatooxy-D-gluconate + NADP(+)  (intracellular)
   Genes: CAP2UW1_2361 or MetaCyc_GHXL_2385_MONOMER
   KEGG R01528

2. Isocitrate:NADP+ oxidoreductase (decarboxylating), EC 1.1.1.42
   CO(2) + 2-oxoglutarate + NADPH ⇌ NADP(+) + isocitrate(3-)  (intracellular)
   Genes: CAP2UW1_0663
   KEGG R00267

3. glutathione:NADP+ oxidoreductase, EC 1.6.4.2, 1.8.1.7
   H(+) + glutathione disulfide(2-) + NADPH ⇌ NADP(+) + 2 glutathione  (intracellular)
   Genes: MetaCyc_GHXL_2414_MONOMER
   KEGG R00115

4. glutathione:hydrogen-peroxide oxidoreductase, EC 1.11.1.9
   hydrogen peroxide + 2 glutathione ⇌ glutathione disulfide(2-) + 2 H2O  (intracellular)
   Genes: CAP2UW1_1957 or CAP2UW1_3961 or MetaCyc_GHXL_3998_MONOMER or MetaCyc_GHXL_1968_MONOMER
   KEGG R00274

5. glutathione:lipid-hydroperoxide oxidoreductase, EC 1.11.1.12
   lipid + glutathione disulfide(2-) + 2 H2O ⇌ alkyl hydroperoxide + 2 glutathione  (intracellular)
   Genes: MetaCyc_GHXL_3998_MONOMER
   KEGG R03167

6. gamma-L-glutamyl-L-cysteine:glycine ligase (ADP-forming), EC 6.3.2.3
   H(+) + glutathione + ADP + phosphate ⇌ glycine + ATP + L-gamma-glutamyl-L-cysteinate(1-)  (intracellular)
   Genes: CAP2UW1_0674 or MetaCyc_GHXL_680_MONOMER
   KEGG R00497

7. L-glutamate:L-cysteine gamma-ligase (ADP-forming), EC 6.3.2.2
   H(+) + L-gamma-glutamyl-L-cysteinate(1-) + ADP + phosphate ⇌ ATP + L-cysteine zwitterion + L-glutamate  (intracellular)
   Genes: CAP2UW1_0673 or MetaCyc_GHXL_679_MONOMER
   KEGG R00894

8. L-cysteinylglycine dipeptidase, EC 3.4.11.1, 3.4.11.2, 3.4.11.23, 3.4.13.-, 3.4.13.18, 3.4.13.3
   H2O + L-cysteinylglycine ⇌ glycine + L-cysteine zwitterion  (intracellular)
   Genes: CAP2UW1_3641 or CAP2UW1_4127 or MetaCyc_GHXL_4172_MONOMER
   KEGG R00899

9. R04951, EC 3.4.11.1, 3.4.11.2, 3.4.11.23, 3.4.13.-
   H2O + R-S-Cysteinylglycine ⇌ S-alkyl-L-cysteine + glycine  (intracellular)
   Genes: CAP2UW1_3641 or CAP2UW1_4127
   KEGG R04951

10. (5-Glutamyl)-peptide:amino-acid 5-glutamyltransferase, EC 2.3.2.2
   H2O + R-S-Glutathione ⇌ H(+) + R-S-Cysteinylglycine + L-glutamate  (intracellular)
   Genes: CAP2UW1_0230 or CAP2UW1_1179
   KEGG R03916

11. glutathione gamma-glutamylaminopeptidase, EC 2.3.2.2, 3.4.11.4, 3.4.19.13
   H2O + glutathione ⇌ L-cysteinylglycine + L-glutamate  (intracellular)
   Genes: CAP2UW1_0230 or CAP2UW1_1179
   KEGG R00494

12. glutathione:L-amino-acid 5-glutamyltransferase, EC 2.3.2.2
   H(+) + an L-amino acid + glutathione ⇌ 5-L-glutamyl amino acid + L-cysteinylglycine  (intracellular)
   Genes: CAP2UW1_0230 or CAP2UW1_1179 or MetaCyc_GHXL_232_MONOMER or MetaCyc_GHXL_1187_MONOMER
   KEGG R01262

13. (5-L-Glutamyl)-L-amino-acid 5-glutamyltransferase (cyclizing), EC 2.3.2.4
   H(+) + an L-amino acid + 5-oxo-L-prolinate ⇌ 5-L-glutamyl amino acid  (intracellular)
   KEGG R03749

14. 5-oxo-L-proline amidohydrolase (ATP-hydrolysing), EC 3.5.2.9
   2 H2O + ATP + 5-oxo-L-prolinate ⇌ H(+) + ADP + L-glutamate + phosphate  (intracellular)
   KEGG R00251

15. RX:glutathione R-transferase, EC 2.5.1.18
   hexyl group + R-S-Glutathione ⇌ glutathione + RX  (intracellular)
   Genes: CAP2UW1_0156 or CAP2UW1_2304 or CAP2UW1_2524 or CAP2UW1_3233 or CAP2UW1_4247
   KEGG R03522

16. S-adenosylmethioninamine:spermidine 3-aminopropyltransferase, EC 2.5.1.16, 2.5.1.22
   H(+) + 5'-S-methyl-5'-thioadenosine + spermine(4+) ⇌ spermidine(3+) + S-adenosylmethioninaminium  (intracellular)
   Genes: CAP2UW1_0542 or MetaCyc_GHXL_748_MONOMER
   KEGG R02869

17. S-adenosylmethioninamine:putrescine 3-aminopropyltransferase, EC 2.5.1.16
   H(+) + spermidine(3+) + 5'-S-methyl-5'-thioadenosine ⇌ putrescine + S-adenosylmethioninaminium  (intracellular)
   Genes: CAP2UW1_0542 or MetaCyc_GHXL_546_MONOMER
   KEGG R01920

18. S-adenosylmethioninamine:cadaverine 3-aminopropyltransferase, EC 2.5.1.16
   H(+) + 5'-S-methyl-5'-thioadenosine + aminopropylcadaverine ⇌ S-adenosylmethioninaminium + cadaverine  (intracellular)
   Genes: CAP2UW1_0542
   KEGG R08359

Genes: CAP2UW1_2361, MetaCyc_GHXL_2385_MONOMER, CAP2UW1_0542, MetaCyc_GHXL_546_MONOMER, MetaCyc_GHXL_748_MONOMER, CAP2UW1_3641, CAP2UW1_4127, CAP2UW1_0230, CAP2UW1_1179, CAP2UW1_1957, CAP2UW1_3961, MetaCyc_GHXL_3998_MONOMER, MetaCyc_GHXL_1968_MONOMER, CAP2UW1_0663, CAP2UW1_0674, MetaCyc_GHXL_680_MONOMER, CAP2UW1_0673, MetaCyc_GHXL_679_MONOMER, MetaCyc_GHXL_4172_MONOMER, MetaCyc_GHXL_232_MONOMER, MetaCyc_GHXL_1187_MONOMER, CAP2UW1_0156, CAP2UW1_2304, CAP2UW1_2524, CAP2UW1_3233, CAP2UW1_4247, MetaCyc_GHXL_2414_MONOMER

Subsystem: Glutathione metabolism